A KEGG organism pathway
Organism: Marivirga harenae (Prokaryotes > Bacteria > Bacteroidota > Marivirga)
Genes are placed on KEGG's reference pathway by orthology. The organism may not use every step.

Genes:
- Q3Y49_15335: N(4)-(beta-N-acetylglucosaminyl)-L-asparaginase [K01444; EC 3.5.1.26]
- Q3Y49_14430: glycoside hydrolase family 30 beta sandwich domain-containing protein [K01201; EC 3.2.1.45]
- Q3Y49_14435: glycoside hydrolase family 30 protein [K01201; EC 3.2.1.45]

This pathway is Other glycan degradation - Marivirga harenae.
KEGG pathway mhaa00511
Class: Metabolism > Glycan biosynthesis and metabolism
